# Biosynthesis of unsaturated fatty acids - Caenorhabditis elegans (nematode)
KEGG pathway cel01040
Organism: Caenorhabditis elegans (nematode) (Eukaryotes > Animals > other Ecdysozoa > Nematodes)
Projected from a reference pathway through KEGG orthologs, so not all of it need apply to this organism.
Class: Metabolism > Lipid metabolism

beta-Oxidation, peroxisome, VLCFA (module M00861, partly present):
1) (6Z,9Z,12Z,15Z,18Z,21Z)-Tetracosahexaenoyl-CoA => (2E,6Z,9Z,12Z,15Z,18Z,21Z)-Tetracosaheptaenoyl-CoA. (6Z,9Z,12Z,15Z,18Z,21Z)-Tetracosahexaenoyl-CoA + Oxygen <=> (2E,6Z,9Z,12Z,15Z,18Z,21Z)-Tetracosaheptaenoyl-CoA + Hydrogen peroxide (R07934, EC 1.3.3.6). Catalysed by acyl-CoA oxidase: acox-1.5 (CELE_C48B4.1), acox-1.1 (CELE_F08A8.1), acox-1.2 (CELE_F08A8.2), acox-1.3 (CELE_F08A8.3), acox-1.4 (CELE_F08A8.4), acox-3 (CELE_F58F9.7), acox-1.6 (CELE_F59F4.1).
2) (2E,6Z,9Z,12Z,15Z,18Z,21Z)-Tetracosaheptaenoyl-CoA => (3R,6Z,9Z,12Z,15Z,18Z,21Z)-3-Hydroxytetracosahexaenoyl-CoA. Reaction R07935. No gene is listed for this step.
3) (3R,6Z,9Z,12Z,15Z,18Z,21Z)-3-Hydroxytetracosahexaenoyl-CoA => (6Z,9Z,12Z,15Z,18Z,21Z)-3-Oxotetracosahexaenoyl-CoA. Reaction R07936. No gene is listed for this step.
4) (6Z,9Z,12Z,15Z,18Z,21Z)-3-Oxotetracosahexaenoyl-CoA => (4Z,7Z,10Z,13Z,16Z,19Z)-Docosahexaenoyl-CoA. (4Z,7Z,10Z,13Z,16Z,19Z)-Docosahexaenoyl-CoA + Acetyl-CoA <=> CoA + (6Z,9Z,12Z,15Z,18Z,21Z)-3-Oxotetracosahexaenoyl-CoA (R07937, EC 2.3.1.176). Catalysed by sterol carrier protein 2: daf-22 (CELE_Y57A10C.6).
5) New starting compound: (6Z,9Z,12Z,15Z,18Z)-Tetracosapentaenoyl-CoA => (2E,6Z,9Z,12Z,15Z,18Z)-Tetracosahexaenoyl-CoA. (6Z,9Z,12Z,15Z,18Z)-Tetracosapentaenoyl-CoA + Oxygen <=> (2E,6Z,9Z,12Z,15Z,18Z)-Tetracosahexaenoyl-CoA + Hydrogen peroxide (R07950, EC 1.3.3.6). Catalysed by acyl-CoA oxidase: acox-1.5, acox-1.1, acox-1.2, acox-1.3, acox-1.4, acox-3, acox-1.6.
6) (2E,6Z,9Z,12Z,15Z,18Z)-Tetracosahexaenoyl-CoA => (3R,6Z,9Z,12Z,15Z,18Z)-3-Hydroxytetracosapentaenoyl-CoA. Reaction R07951. No gene is listed for this step.
7) (3R,6Z,9Z,12Z,15Z,18Z)-3-Hydroxytetracosapentaenoyl-CoA => (6Z,9Z,12Z,15Z,18Z)-3-Oxotetracosapentaenoyl-CoA. Reaction R07952. No gene is listed for this step.
8) (6Z,9Z,12Z,15Z,18Z)-3-Oxotetracosapentaenoyl-CoA => (4Z,7Z,10Z,13Z,16Z)-Docosapentaenoyl-CoA. (4Z,7Z,10Z,13Z,16Z)-Docosapentaenoyl-CoA + Acetyl-CoA <=> CoA + (6Z,9Z,12Z,15Z,18Z)-3-Oxotetracosapentaenoyl-CoA (R07953, EC 2.3.1.176). Catalysed by sterol carrier protein 2: daf-22.

Further reactions:
- Palmitoyl-CoA => 3-Oxostearoyl-CoA + CO2 + CoA. Malonyl-CoA + Palmitoyl-CoA <=> 3-Oxostearoyl-CoA + CoA + CO2 (R07758, EC 2.3.1.199). Catalysed by elongation of very long chain fatty acids protein 6: elo-4 (CELE_C40H1.4), elo-3 (CELE_D2024.3), elo-2 (CELE_F11E6.5), elo-5 (CELE_F41H10.7), elo-6 (CELE_F41H10.8), elo-1 (CELE_F56H11.4), elo-9 (CELE_Y53F4B.2).
- 3-Oxostearoyl-CoA + NADPH + H+ => NADP+ + 3-Hydroxyoctadecanoyl-CoA. 3-Oxostearoyl-CoA + NADPH + H+ <=> 3-Hydroxyoctadecanoyl-CoA + NADP+ (R07759, EC 1.1.1.330). Catalysed by 17beta-estradiol 17-dehydrogenase / very-long-chain 3-oxoacyl-CoA reductase: stdh-1 (CELE_C06B3.4), stdh-3 (CELE_C06B3.5), let-767 (CELE_C56G2.6), stdh-2 (CELE_F11A5.12), stdh-4 (CELE_F25G6.5).
- 3-Hydroxyoctadecanoyl-CoA => (2E)-Octadecenoyl-CoA. 3-Hydroxyoctadecanoyl-CoA <=> (2E)-Octadecenoyl-CoA + H2O (R07760, EC 4.2.1.134). Catalysed by very-long-chain (3R)-3-hydroxyacyl-CoA dehydratase: hpo-8 (CELE_T15B7.2).
- NADPH + H+ + (2E)-Octadecenoyl-CoA => Stearoyl-CoA. (2E)-Octadecenoyl-CoA + NADPH + H+ <=> Stearoyl-CoA + NADP+ (R07761, EC 1.3.1.93). Catalysed by very-long-chain enoyl-CoA reductase: art-1 (CELE_C15F1.6).
- Stearoyl-CoA => Oleoyl-CoA. Stearoyl-CoA + 2 Ferrocytochrome b5 + Oxygen + 2 H+ <=> Oleoyl-CoA + 2 Ferricytochrome b5 + 2 H2O (R02222, EC 1.14.19.1). Catalysed by stearoyl-CoA desaturase (Delta-9 desaturase): fat-7 (CELE_F10D2.9), fat-6 (CELE_VZK822L.1), fat-5 (CELE_W06D12.3).
- Palmitoyl-CoA => Palmitoleoyl-CoA. Palmitoyl-CoA + 2 Ferrocytochrome b5 + Oxygen + 2 H+ <=> Palmitoleoyl-CoA + 2 Ferricytochrome b5 + 2 H2O (R12173, EC 1.14.19.1). Catalysed by stearoyl-CoA desaturase (Delta-9 desaturase): fat-7, fat-6, fat-5.

Modules complete in this genome:
- Fatty acid elongation in endoplasmic reticulum (M00415)
